Vitamin B2 metabolism in Enterococcus flavescens ERR2221217
Subsystem of AGORA2 Enterococcus flavescens ERR2221217, a genome-scale metabolic model of Enterococcus flavescens ERR2221217, version 2.01. It holds 10 reactions and 10 genes.

- D-ribulose 5-phosphate(2-) -> 3,4-dihydroxy-2-butanone 4-phosphate + Formate + proton in the cytosol. 3,4-Dihydroxy-2-butanone-4-phosphate synthase (EC 4.1.99.12), encoded by ERR2221217.contigs.RAST.CDS.707 and ERR2221217.contigs.RAST.CDS.707.
- 4-(1-D-Ribitylamino)-5-aminouracil + 3,4-dihydroxy-2-butanone 4-phosphate -> 6,7-Dimethyl-8-(1-D-ribityl)lumazine + 2 Water + hydrogenphosphate in the cytosol. riboflavin synthase (EC 2.5.1.9), encoded by ERR2221217.contigs.RAST.CDS.706.
- 2 6,7-Dimethyl-8-(1-D-ribityl)lumazine -> 4-(1-D-Ribitylamino)-5-aminouracil + Riboflavin in the cytosol. riboflavin synthase (EC 2.5.1.9), encoded by ERR2221217.contigs.RAST.CDS.708.
- ATP + Riboflavin -> ADP + FMN + proton in the cytosol. Riboflavin Kinase (EC 2.7.1.26), encoded by ERR2221217.contigs.RAST.CDS.856 and ERR2221217.contigs.RAST.CDS.856.
- ATP + FMN + proton -> Flavin adenine dinucleotide oxidized + Diphosphate in the cytosol. FMN Adenylyltransferase (EC 2.7.7.2), encoded by ERR2221217.contigs.RAST.CDS.856 and ERR2221217.contigs.RAST.CDS.856.
- 4 Fe2+ + 4 proton + O2 -> 4 Fe3+ + 2 Water in the cytosol. Ferroxidase (EC 1.16.3.1), encoded by ERR2221217.contigs.RAST.CDS.120 or ERR2221217.contigs.RAST.CDS.479 or ERR2221217.contigs.RAST.CDS.108.
- GTP + 3 Water -> 2,5-Diamino-6-hydroxy-4-(5-phosphoribosylamino)-pyrimidine + Formate + 2 proton + Diphosphate in the cytosol. GTP cyclohydrolase II (EC 3.5.4.25), encoded by ERR2221217.contigs.RAST.CDS.707.
- 2,5-Diamino-6-hydroxy-4-(5-phosphoribosylamino)-pyrimidine + Water + proton -> 5-Amino-6-(5-phosphoribosylamino)uracil + Ammonium in the cytosol. diaminohydroxyphosphoribosylaminopyrimidine deaminase (EC 3.5.4.26), encoded by ERR2221217.contigs.RAST.CDS.709 and ERR2221217.contigs.RAST.CDS.709.
- 5-Amino-6-(5-phosphoribosylamino)uracil + proton + Nicotinamide adenine dinucleotide phosphate - reduced -> 5-Amino-6-(5-phosphoribitylamino)uracil + Nicotinamide adenine dinucleotide phosphate in the cytosol. 5-amino-6-(5-phosphoribosylamino)uracil reductase (EC 1.1.1.193), encoded by ERR2221217.contigs.RAST.CDS.709.
- ATP + GTP -> AMP + Guanosine 3-diphosphate 5-triphosphate + proton in the cytosol. GTP diphosphokinase (EC 2.7.6.5), encoded by ERR2221217.contigs.RAST.CDS.2576 or ERR2221217.contigs.RAST.CDS.2196.